# PreQ0 Metabolism (PW479489)

Organism: Escherichia coli str. K-12 substr. MG1655
Category: Metabolic
Propagated by homology from PW001893

## Reactions among these elements
1. 6-Carboxy-5,6,7,8-tetrahydropterin + Hydrogen Ion => 7-Deaza-7-carboxyguanine + Ammonium
2. 7-Aminomethyl-7-carbaguanine <=> 7-Aminomethyl-7-deazaguanosine

## Proteins
Uncharacterized protein

## Genes in the diagram
ICJKHHIM_00006, ICJKHHIM_00142, ICJKHHIM_00097, ICJKHHIM_00131, ICJKHHIM_00057, yggB

## Compounds and other labels in the diagram
6-Carboxy-5,6,7,8-tetrahydropterin; 7,8-dihydroneopterin 3'-triphosphate; 7-Aminomethyl-7-carbaguanine; 7-Aminomethyl-7-deazaguanosine; 7-aminomethyl-7-deazaguanosine34 in tRNA; 7-Cyano-7-carbaguanine; 7-Deaza-7-carboxyguanine; Acetaldehyde; Adenine; Adenosine diphosphate; Adenosine triphosphate; Ammonium; epoxyqueuosine; Formic acid; Guanine; Guanosine triphosphate; Hydrogen Ion; L-Methionine; NADP; NADPH; Phosphate; Protein; Queuine; S-Adenosylmethionine; Triphosphate; tRNA guanine; Water; Zinc (II) ion

## Summary
PreQ0 or 7-cyano-7-carbaguanine is biosynthesized by degrading GTP. GTP first interacts with water through a GTP cyclohydrolase resulting in the release of a formate, a hydrogen ion and a 7,8-dihydroneopterin 3'-triphosphate. The latter compound then interacts with water through a 6-carboxy-5,6,7,8-tetrahydropterin synthase resulting in a acetaldehyde, triphosphate, 2 hydrogen ion and 6-carboxy-5,6,7,8-tetrahydropterin. The latter compound then reacts spontaneously with a hydrogen ion resulting in the release of a ammonium molecule and a 7-carboxy-7-deazaguanine. This compound then interacts with ATP and ammonium through 7-cyano-7-deazaguanine synthase resulting in the release of water, phosphate, ADP, hydrogen ion and a 7-cyano-7-carbaguanine. The degradation of 7-cyano-7-deazaguanine can lead to produce a preQ1 or a queuine by reacting with 3 hydrogen ions and 2 NADPH through a 7-cyano-7-deazaguanine reductase. PreQ1 then interacts with a guanine 34 in tRNA through a tRNA-guanine transglycosylase resulting in a release of a guanine and a 7-aminomethyl-7-deazaguanosine 34 in tRNA. This nucleic acid then interacts with SAM through a S-adenosylmethionine tRNA ribosyltransferase-isomerase resulting in a release of a hydrogen ion, L-methionine, adenine and an epoxyqueuosine